A KEGG organism pathway
Organism: Neopusillimonas aestuarii (Prokaryotes > Bacteria > Betaproteobacteria > Neopusillimonas)
The steps and any description are KEGG's general ones. This genome's genes are matched to them by orthology.
Only part of this genome's gene assignments is listed here.

[Reactions]
  Palmitoyl-CoA => Hexadecanoic acid. Palmitoyl-CoA + H2O <=> CoA + Hexadecanoic acid (R01274, EC 3.1.2.2, 3.1.2.-). Catalysed by acyl-CoA thioesterase I: G9Q38_10960.
  Stearoyl-CoA => Oleoyl-CoA. Stearoyl-CoA + 2 Ferrocytochrome b5 + Oxygen + 2 H+ <=> Oleoyl-CoA + 2 Ferricytochrome b5 + 2 H2O (R02222, EC 1.14.19.1). Catalysed by stearoyl-CoA desaturase (Delta-9 desaturase): G9Q38_09825.
  Palmitoyl-CoA => Palmitoleoyl-CoA. Palmitoyl-CoA + 2 Ferrocytochrome b5 + Oxygen + 2 H+ <=> Palmitoleoyl-CoA + 2 Ferricytochrome b5 + 2 H2O (R12173, EC 1.14.19.1). Catalysed by stearoyl-CoA desaturase (Delta-9 desaturase): G9Q38_09825.

The pathway described above: Biosynthesis of unsaturated fatty acids - Neopusillimonas aestuarii
KEGG pathway pud01040
Class: Metabolism > Lipid metabolism
